# Carbohydrate metabolism > fermentation > lactic acid fermentation > L-lactate dehydrogenase

Organism: Ceratophyllum demersum
Source: MapMan bin assignment (PLAZA 5.0)

Genes assigned to this bin (1):
- CDE12G0646

Identifier: 3.11.2.1
Parent bin: Carbohydrate metabolism > fermentation > lactic acid fermentation
